AGORA2 Enterobacter cloacae ERR2221156, a genome-scale metabolic model of Enterobacter cloacae ERR2221156: subsystems with one or two reactions

Polycyclic aromatic hydrocarbon degradation
- 1-Hydroxy-2-naphthoate + 2 H+ + NADH + O2 -> 1,2-Naphthalenediol + CO2 + H2O + NAD+ in the cytosol. Salicylate hydroxylase (EC 1.14.13.1), encoded by ERR2221156.contigs.RAST.CDS.124.
- H+ + NADH + O2 + Salicylic acid, o-Hydroxybenzoic acid -> Catechol + CO2 + H2O + NAD+ in the cytosol. salicylate,NADH:oxygen oxidoreductase (1-hydroxylating, decarboxylating) (EC 1.14.13.1), encoded by ERR2221156.contigs.RAST.CDS.124.

Carbon fixation pathways in prokaryotes
- 3-hydroxypropanoyl-CoA(4-) <-> H2O + acryloyl-CoA(4-) in the cytosol. 3-Hydroxypropionyl-CoA hydro-lyase, encoded by ERR2221156.contigs.RAST.CDS.470 or ERR2221156.contigs.RAST.CDS.2619.

Aminobenzoate degradation
- Benzamide + H2O -> benzoate + Ammonium in the cytosol. Acylamide aminohydrolase (EC 3.5.1.4), encoded by ERR2221156.contigs.RAST.CDS.3163 or ERR2221156.contigs.RAST.CDS.904.

Transport, extracellular
- Benzamide [extracellular space] <-> Benzamide [periplasm]. Benzamide diffusion extracellular to periplasm, no gene assigned.

Biosynthesis of siderophore group nonribosomal peptides
- H2O + Isochorismate -> 2,3-Dihydro-2,3-dihydroxybenzoate + Pyruvate in the cytosol. isochorismatase (EC 3.3.2.1), encoded by ERR2221156.contigs.RAST.CDS.862.
- 2,3-Dihydro-2,3-dihydroxybenzoate + NAD+ <-> 2,3-Dihydroxybenzoate + H+ + NADH in the cytosol. 2,3-dihydro-2,3-dihydroxybenzoate dehydrogenase (EC 1.3.1.28), encoded by ERR2221156.contigs.RAST.CDS.863.

Nucleotide sugar metabolism
- dTTP + D-Glucose 1-phosphate + H+ -> dTDP-glucose(2-) + Diphosphate in the cytosol. Glucose-1-Phosphate Thymidylyltransferase (EC 2.7.7.24), encoded by ERR2221156.contigs.RAST.CDS.4042.
- dTDP-glucose(2-) -> dTDP-4-dehydro-6-deoxy-alpha-D-glucose(2-) + H2O in the cytosol. DTDPglucose 4, 6-Dehydratase (EC 4.2.1.46), encoded by ERR2221156.contigs.RAST.CDS.4044 or ERR2221156.contigs.RAST.CDS.4041.

tRNA Charging
- L-Glutamyl-tRNA(Glu) + H+ + NADPH -> L-Glutamate 1-semialdehyde + NADP+ + tRNA (Glu) in the cytosol. glutamyl-tRNA reductase (EC 1.2.1.70), encoded by ERR2221156.contigs.RAST.CDS.3493.
- ATP + L-glutamate + tRNA (Glu) -> AMP + L-Glutamyl-tRNA(Glu) + Diphosphate in the cytosol. Glutamyl-tRNA synthetase (EC 6.1.1.17), encoded by ERR2221156.contigs.RAST.CDS.2648.

Miscellaneous
- CO2 + H2O <-> H+ + Bicarbonate in the cytosol. Carboxylic Acid Dissociation (EC 4.2.1.1), encoded by ERR2221156.contigs.RAST.CDS.3838 or ERR2221156.contigs.RAST.CDS.372 or ERR2221156.contigs.RAST.CDS.373 or ERR2221156.contigs.RAST.CDS.371 or ERR2221156.contigs.RAST.CDS.2173 or ERR2221156.contigs.RAST.CDS.2324.

Drug metabolism
- ATP [cytosol] + H2O [cytosol] + potassium [periplasm] -> ADP [cytosol] + H+ [periplasm] + potassium [cytosol] + phosphate [cytosol]. H+/K+ Gastric/Non-Gastric P-ATPase And ABC ATPase, periplasmatic (EC 3.6.3.10, 3.6.3.12), no gene assigned.
- 2 H+ [periplasm] + NADH [cytosol] + NADP+ [cytosol] -> 2 H+ [cytosol] + NAD+ [cytosol] + NADPH [cytosol]. NAD(P) transhydrogenase, periplasmatic (EC 1.6.1.1), no gene assigned.

Squalene and cholesterol synthesis
- Isopentenyl diphosphate <-> Dimethylallyl diphosphate in the cytosol. Isopentenyl-Diphosphate D-Isomerase (EC 5.3.3.2), encoded by ERR2221156.contigs.RAST.CDS.4400.

Nitrogen metabolism
- NADH + 2 Nitric oxide + 2 O2 -> H+ + NAD+ + 2 Nitrate in the cytosol. nitric oxide dioxygenase (EC 1.14.12.17), encoded by ERR2221156.contigs.RAST.CDS.2847.
- NADPH + 2 Nitric oxide + 2 O2 -> H+ + NADP+ + 2 Nitrate in the cytosol. nitric oxide dioxygenase (EC 1.14.12.17), encoded by ERR2221156.contigs.RAST.CDS.2847.

Oxidative phosphorylation
- H2O + Diphosphate -> H+ + 2 phosphate in the cytosol. Inorganic Diphosphatase (EC 3.6.1.1), encoded by ERR2221156.contigs.RAST.CDS.1017.

Lipoate metabolism
- ATP + Lipoate <-> lipoyl-AMP(1-) + Diphosphate in the cytosol. RE1944 (EC 2.3.1.65), encoded by ERR2221156.contigs.RAST.CDS.1212 or ERR2221156.contigs.RAST.CDS.1213.

Selenoamino acid metabolism
- ATP + H2O + Selenide -> AMP + phosphate + Selenophosphate in the cytosol. Selenophosphate Synthase (EC 2.7.9.3), encoded by ERR2221156.contigs.RAST.CDS.3727.